Regulon: Traes_2AL_E5A9615E2 targets (part 13 of 14)
Species: Triticum aestivum
Database: PlantRegMap

Genes with the motif in their promoter, continued:
Traes_2AL_96AB5315A, Traes_6AL_93EDE3711, Traes_5AS_DC126CA33, Traes_4AL_D4B405CDE, TRAES3BF113600040CFD_g, Traes_1AS_04A2909251, Traes_4DL_623532BDA, Traes_2BS_7A134BBD0, Traes_1BS_A097EE9C8, Traes_5BL_11818F3471, Traes_1BL_3683C84E8, TRAES3BF043600110CFD_g, Traes_4AS_78FDA0991, Traes_2AL_22EFC1256, Traes_5DL_F96DFCB30, Traes_6AS_E16871D66, Traes_4AL_7F1220546, Traes_3B_B40861C9B, Traes_1AS_901EDBCC0, Traes_2DL_E839F95FF, Traes_6DL_E3F8412B5, Traes_7DL_F55E0CA6A1, Traes_3B_93664BC42, EPlTAEG00000007969, Traes_7AL_B1817743E,
TRAES3BF092000150CFD_g, Traes_3AS_3ED4EC680, Traes_7AL_CA0186AF1, Traes_3DS_CBAD566E1, TRAES3BF102200090CFD_g, Traes_1BL_690A38104, Traes_6BS_88C7A313B, EPlTAEG00000000749, Traes_4BS_026D29399, Traes_4AS_FE44F8BBD, Traes_4AL_F70256184, Traes_2DS_FBA628ADA, TRAES3BF018200010CFD_g, Traes_5BS_0BE445E96, Traes_2BS_2D5EF55C0, Traes_5BL_3BBEA081F, Traes_5DL_B62591910, Traes_5DL_A9F1C97E3, Traes_4AS_9F4E1225F, Traes_1DS_86CA73DA0, Traes_6AS_9A0F4784C, Traes_1DL_698A9E76F, Traes_2AL_3808C9EC7, Traes_6DS_4FFB0E161, TRAES3BF087900040CFD_g,
Traes_6AS_1E524A2D6, Traes_5BL_9868BB79F, Traes_7BS_0AA920858, Traes_6DL_B4645A879, TRAES3BF115600260CFD_g, Traes_2AL_8DDC25C86, Traes_6AS_8E9D3294E, TRAES3BF128500020CFD_g, Traes_7BS_01835AEAE, Traes_5BL_DF63F0987, Traes_5BL_12780666F, Traes_6DL_C00712716, Traes_2BS_94C42CB70, Traes_1DS_6BB72A9B9, Traes_2AL_30E129EE0, Traes_7DS_928EEF59B, TRAES3BF159000030CFD_g, Traes_1BS_F84B94DC8, Traes_5BL_7DD729DCA1, Traes_2DL_750D4CB3B, Traes_6DL_E3F49A7F9, Traes_2AL_348024E5D, Traes_1BL_397FD5269, Traes_5AS_04CAD6BB2, Traes_7BL_53AA25AA1,
Traes_5BL_BD06E9603, TRAES3BF082900010CFD_g, Traes_4BL_F38A8C245, Traes_1BL_CD6DA1BD3, Traes_1AS_93F262E7F, TRAES3BF060600250CFD_g, TRAES3BF099900070CFD_g, Traes_2BL_F0DF2EC79, Traes_5DL_948204A79, Traes_5DS_E9FD09B0F, TRAES3BF090400090CFD_g, Traes_1DS_FA7FC5C3C, Traes_7DS_304EAFD6B, TRAES3BF105800010CFD_g, TRAES3BF050800300CFD_g, Traes_1DS_830C4AC55, Traes_5BS_2D6C53E86, Traes_5BL_C2D4F19B1, Traes_2BL_1BD892BA9, Traes_7DS_043F7ABB5, Traes_7AL_BC00B0A9F, Traes_7DS_D38CCBA0B, Traes_4BL_CF4451CAA, Traes_1AS_F0E3D5A6F, Traes_2AL_020E7FD5A,
Traes_4BS_EE048CC01, Traes_1BL_FE64E1156, Traes_2BL_527BCC19A1, TRAES3BF127400020CFD_g, Traes_1BL_9D64426EA, Traes_4AS_FE27AD00B, Traes_7BL_008C00447, Traes_1BS_C0D85FE6F, Traes_3DS_9B5001490, Traes_2BS_7F89E8AC9, Traes_3B_DF8816636, Traes_3DL_E7FB2F9F1, Traes_4DS_5E21C292E, TRAES3BF058700010CFD_g, TRAES3BF091800030CFD_g, TRAES3BF074100010CFD_g, Traes_5BL_06A206038, Traes_1DS_549FC6E56, Traes_5BS_2A0BD72CE, Traes_2DS_84862DEBA, Traes_3B_14D68008C, TRAES3BF110000050CFD_g, Traes_4AL_900AC3A03, Traes_2AL_6AB869605, Traes_2BL_A928A2B7F,
Traes_7AS_7BF04E4E6, Traes_4BL_C4A35201C, Traes_5BS_69D0FF34C, Traes_4BL_576D0D6B9, Traes_2DL_07CF4C6E0, TRAES3BF097900020CFD_g, Traes_7DS_F2128E890, Traes_4AS_F816809A1, Traes_5DL_7E789B13F, Traes_5DL_2CF55DD05, Traes_4AL_90B80CAC5, Traes_4BS_5E18AC12B, Traes_3DL_124E9694D, Traes_7DL_8CF7CD3B2, TRAES3BF157000100CFD_g, Traes_4BL_15F760668, Traes_6AL_6327E9C31, Traes_6AL_A5C74F8BD, Traes_7AS_8CA2DF440, Traes_5BL_D88C59519, Traes_1AS_3FCCD2735, Traes_4BS_8D99FAB9A, Traes_5DL_17E38786F, Traes_2DS_709563C22, TRAES3BF076300040CFD_g,
Traes_6BS_9B5E0D636, Traes_6AL_D10E3946B, TRAES3BF021600090CFD_g, TRAES3BF072400140CFD_g, Traes_2DL_7B1FE2F5B, Traes_2DL_488816050, Traes_6AL_BB7C252FB, Traes_1BS_7E32EEF76, Traes_7BS_3ADBFF16E, Traes_1AS_901DE7BD0, TRAES3BF011500010CFD_g, Traes_1DS_125A395C1, Traes_2AL_345D18D2E, Traes_7AS_EFD173FDB, Traes_2BS_E9B5C5A8E, Traes_5DL_8FEE31116, Traes_7BL_0CC83A972, Traes_2DS_A8EFEFC07, Traes_1AL_9873095B9, TRAES3BF080500110CFD_g, Traes_4DS_2A0AF2D33, Traes_1AL_94A7549DA, Traes_7BL_56B80DB6F, Traes_6AS_25F3EA61F, Traes_4BS_7B61E08FC,
Traes_4DL_C6EC16328, EPlTAEG00000002367, Traes_7DS_C8DE00FB5, Traes_6DL_5E7B1EA4D, TRAES3BF045500270CFD_g, Traes_2AL_5C3A826A7, TRAES3BF261600040CFD_g, TRAES3BF182200020CFD_g, Traes_2BS_23B5153F9, TRAES3BF046100030CFD_g, TRAES3BF052700130CFD_g, Traes_7AL_F23E0C3EC, Traes_4BL_0A8199503, Traes_6AL_B013D8936, Traes_6DS_3B0856CD9, Traes_5BS_9E8C8FAB0, TRAES3BF058900050CFD_g, TRAES3BF111700120CFD_g, Traes_6DS_F359F2588, Traes_6DL_1EF7D8E56, Traes_2DL_B4B918C3D, Traes_2BS_2A5109E66, Traes_6DL_A388706AB, Traes_4BL_042C2D5EC, EPlTAEG00000008481,
Traes_5DL_A4599E8A7, Traes_7BL_CE7BEC05F, Traes_5BS_F6294ED5B, Traes_4DL_7ADA5B930, Traes_2AS_3284AE6D6, Traes_1BL_DB8D5ECC9, Traes_5DL_E47CADCE3, TRAES3BF091700020CFD_g, Traes_1BL_0F7DAD411, Traes_4BL_CE89EFA19, Traes_1AL_D16EF7A38, Traes_6AL_ED19B39CA, Traes_5BL_D6AED3D85, Traes_2DS_78FE8AA4D, Traes_2DS_E04C2AAA3, TRAES3BF010600030CFD_g, Traes_1DL_BF9577AE1, Traes_2BL_7EEB04C4B, Traes_7AL_043F7AE3F, Traes_1AS_0C61D5E06, Traes_7AS_E1FB41361, Traes_7DS_C8B29D1D2, Traes_2DL_B0DF9C2A0, Traes_6BL_C8ED6D1AF, TRAES3BF010700050CFD_g,
TRAES3BF045300010CFD_g, Traes_5BL_B773267F4, TRAES3BF039500170CFD_g, Traes_6AL_835866EA9, Traes_5DL_A95A73FFE, Traes_6DL_32BCE46FE, Traes_1BL_C21B7C658, Traes_6AL_F3638D620, Traes_2BS_B86FDFF53, Traes_2BS_9CB52FFC4, Traes_5DL_6DC80163A, Traes_7AS_6EB9366BA, Traes_6DS_D16DEECCB, Traes_7DS_E82758F16, TRAES3BF019500010CFD_g, Traes_2DL_6E913E1A4, Traes_4BL_6D8564E44, Traes_6AL_55EAD553E, Traes_4DS_8075EBF55, Traes_7BL_896C763CE, Traes_7AL_EDC1EA26B1, Traes_1AL_DC43D6836, Traes_5BL_07C33038A, Traes_2AS_8228ECD84, Traes_6DL_67E759393,
TRAES3BF082800160CFD_g, TRAES3BF076800040CFD_g, Traes_2DL_02A40DAE4, Traes_4DS_0E663D0A0, Traes_1AL_D81DA4663, Traes_5DL_F5E721342, Traes_4BL_40A970E2C, Traes_2AL_C529A983D, EPlTAEG00000008880, Traes_5BL_5A2634836, Traes_2BS_EE97B0B15, Traes_5DL_3480D5338, Traes_5AS_AFD8F3A34, Traes_2AS_19B6321CB, Traes_2BS_72EE23FEE, Traes_2DL_964B0D148, Traes_6AS_D9CFC4A66, Traes_2BL_14AB47DA7, Traes_7AL_C0947EE39, EPlTAEG00000000197, EPlTAEG00000009456, Traes_4BL_A289962F61, Traes_4AS_6C1B9424E, TRAES3BF267500020CFD_g, Traes_6AL_ED63E89EA,
Traes_3DS_2FA5164A9, Traes_4AL_4628E2B0C, Traes_1AS_09AF70829, Traes_7AS_7D9AE6E09, Traes_2BL_928000A2B, Traes_7BS_0595772E6, Traes_5BL_648E3BB39, Traes_2BL_EA1079E40, Traes_4BL_94E9EF2D2, Traes_5DL_7643B2ADB, Traes_2AS_6269D889E, Traes_5DL_98FA0887C, TRAES3BF054300030CFD_g, Traes_2AL_C27231AAC, Traes_1AL_B1670498C, Traes_1AL_1A4360D8E, Traes_2DL_9B77AD80B, Traes_2AL_761C1E7A3, Traes_1DS_942B31C32, Traes_4AL_2F6A1ED61, TRAES3BF065400180CFD_g, Traes_6BL_A8EEE4C03, Traes_6AL_6E13BE581, EPlTAEG00000007334, TRAES3BF090400080CFD_g,
Traes_6AL_DF66C56B1, Traes_1BL_3CA11EAB6, TRAES3BF175100080CFD_g, Traes_5BL_F4CDCA1B4, Traes_1BL_59629F72F, Traes_4AL_C12F6C53D, TRAES3BF102200040CFD_g, Traes_5BS_33E88D301, Traes_6DL_6397B4911, Traes_4BS_7FBA51DE5, TRAES3BF080500080CFD_g, Traes_2DL_7C96F8434, Traes_6AS_CC8B21340, Traes_5BL_0B54676EF, Traes_4DS_956E7A26B, Traes_4DL_A54720D73, Traes_7AL_D8FF3FF19, Traes_5AL_12D9258B4, Traes_5AL_B4DB58006, Traes_4DL_5578D74E1, Traes_6AS_067073137, Traes_5BL_298D4A0B2, Traes_1AS_6C2BED457, TRAES3BF100100020CFD_g, Traes_5DL_75A33BF74,
Traes_4AS_5EA46851F, Traes_1DL_E8A013599, TRAES3BF092500070CFD_g, Traes_1AS_ED31ACF8B, Traes_3DL_88873E8F7, Traes_5BL_98B22C334, TRAES3BF064500010CFD_g, Traes_5DL_EF8A013FC, Traes_4AL_322D84EDE, Traes_4AL_2A9642918, Traes_1DL_CA3D844E5, Traes_4DS_3A9B44A33, Traes_5BL_16BBA3CD1, Traes_2BS_ECC74F149, TRAES3BF090100080CFD_g, Traes_7AS_0696B899B, Traes_1BL_80739998F, Traes_7DL_866535B0E, Traes_5BL_CC443DA6C, Traes_4AS_D39A11850, Traes_4AL_D6B61EC76, Traes_6DS_2D4EFFF3E, TRAES3BF097700020CFD_g, TRAES3BF044000040CFD_TG, Traes_5BL_213C8B59D,
Traes_4BL_AC828CAFE1, Traes_2BL_1A87D8FE3, Traes_4BS_76F773B8A, Traes_2AL_06B32DF4B, Traes_7DL_8F36D5846, Traes_2DL_1827C450E, Traes_7DS_6A163440B, Traes_5BL_E65AA1543, Traes_4AL_B39B880C3, Traes_6DL_436C56DBB, TRAES3BF091500070CFD_g, TRAES3BF011000020CFD_g, Traes_4AS_BB59116B6, Traes_2AS_CB4425F61, Traes_4AL_D433BBB97, Traes_5BL_DB4FAD693, Traes_1AL_91299CB97, Traes_7BL_F45C15FA2, Traes_4BL_AA77255A2, Traes_7DS_2DD0E8C3D1, Traes_7AL_46EA905C1, Traes_3DL_25E1DC532, Traes_5DL_F9CAE8155, Traes_5BL_44D313A80, Traes_5AL_79E6A58E6,
EPlTAEG00000007413, Traes_2BL_931FB03D1, Traes_1BS_AF19EF3AE, TRAES3BF128500160CFD_g, Traes_1BS_2749929FE, Traes_2BS_D00FD1740, Traes_5BS_55D8701CA, Traes_5BL_31F248871, Traes_5DL_4E8DD7C5F, TRAES3BF274500010CFD_g, Traes_7AS_D2DD24BF3, Traes_2AS_65D151325, Traes_7DS_595098E50, Traes_4DS_836F69C67, Traes_2AL_A1F33894A, Traes_2BS_CC6686C54, Traes_2AL_4C5981557, Traes_7AL_135129885, Traes_6DL_D0BE06357, Traes_4AL_148C58509, Traes_3B_75132027B, TRAES3BF064800060CFD_g, TRAES3BF112100010CFD_g, Traes_7AS_F15CD856D, Traes_2DS_43CBE4F79,
Traes_5BL_312702A58, Traes_3DL_068D71605, Traes_1AL_5A5401082, Traes_6BL_0C9447CF5, Traes_7AL_726C9C64E, Traes_2BL_1E0940508, TRAES3BF171700200CFD_g, Traes_5DS_417259C76, Traes_5DL_A0FB7E986, Traes_4AL_11CFB5AC1, Traes_1AL_30E32482D, Traes_6AS_CFE0C9A41, Traes_7BL_F6DB20F2C, TRAES3BF168400020CFD_g, Traes_1DS_94E98D797, Traes_5BS_733454DB3, Traes_6DL_FDEF19C52, Traes_2DL_5E0E44CA3, TRAES3BF026000060CFD_g, Traes_4AL_AC4724319, TRAES3BF051200080CFD_g, Traes_4AS_BC512CC36, Traes_1AS_12BBA24D1, Traes_1BL_D1942F1D8, Traes_2AL_C2E96D8E0,
Traes_7AS_012456226, Traes_1BL_46A3D7BAD, TRAES3BF002300090CFD_g, Traes_1DL_97426F3D9, Traes_6BL_A029EA67E, TRAES3BF024600060CFD_g, Traes_6BS_61D59C8FC, Traes_4AS_6DA7ECA49, Traes_6AL_215C7B97E1, Traes_2BL_C24B5833B, Traes_4BL_D47A234C9, Traes_4BL_7DA2E017F, Traes_4AL_1724A8A27, Traes_2DL_2A2F4F62B, Traes_4BL_02A0E48EF, Traes_4BL_F91DC939A, Traes_4AL_D591676E2, Traes_1AS_6CACE309E, Traes_4BL_A45693D2E, TRAES3BF073600090CFD_g, Traes_2AL_77B172DB2, TRAES3BF177500090CFD_g, Traes_6DL_0E50C67C2, Traes_7AL_7F9BCAA1B, Traes_2BS_4C6E5438D,
Traes_4BL_64CA7E17F, Traes_1DL_778E550FF, Traes_6AL_780948B5F, Traes_1AL_59BADC478, Traes_4DL_F2F9E81E6, TRAES3BF077900030CFD_g, Traes_7AS_2AAF32566, EPlTAEG00000006185, Traes_4AL_185A11E81, Traes_7DL_26A711F5B, Traes_4BL_5CDA3ED9E, Traes_4AL_C5F1D9904, Traes_5BL_3A6B74A80, TRAES3BF098400020CFD_g, TRAES3BF268000110CFD_g, Traes_7BL_3AC9D6962, Traes_4BS_79679D156, Traes_2AS_D79A0E837, TRAES3BF024300080CFD_g, Traes_1BS_7D76D695B, Traes_1AS_93074CFEA, Traes_5DL_34DFCC9F1, Traes_5AL_875F635BB, Traes_2BS_34B294D06, Traes_4DS_058D6EF22,
Traes_2DL_2924C6399, Traes_5BL_88266971D, Traes_5BL_6C491BB80, Traes_1BL_7E4E9C2CB, Traes_6AL_14C1A0B4D, TRAES3BF136100010CFD_g, Traes_2DS_1D262038A, Traes_6AS_DA278B62B1, Traes_6AL_763EE2AED, Traes_5DL_3F2DF091A, Traes_1AS_3451447E0, Traes_7AS_40984D058, Traes_2AS_FCD150CAA, Traes_4BS_FFA9D6D63, Traes_2AL_B58C1991D, Traes_2AS_D940B19D1, Traes_6AL_2DA33314A, TRAES3BF007500030CFD_g, Traes_7DL_6A6D9E08A, Traes_7AL_F70DA9639, Traes_2DL_11ADB71A2, Traes_2BS_3E1D2BCB2, Traes_4BS_9EF72B0BA, Traes_1DS_AAED6F7F3, Traes_1BS_3B0E04EC6,
TRAES3BF015600020CFD_g, Traes_6BL_F1ED198E2, Traes_1BL_F62219F1F, Traes_5DL_131CA40DA, Traes_7AS_40217426D, Traes_7BS_B62686D2D, Traes_5BL_FB5052CEC, Traes_7BL_C6E6BE7FC, Traes_5DL_730EE3053, Traes_2AL_A937B3996, Traes_2AL_E99159E61, Traes_2AS_A9B2D6939, Traes_6DL_2BB7082E6, Traes_7BL_455C22003, Traes_1BS_32C42BBF4, Traes_6DS_EA69D7F14, Traes_6DS_E609E56F7, Traes_6AL_710BC3192, Traes_5DL_8DC4CC983, Traes_4AL_3D689F240, Traes_4AS_A50CAB21D, Traes_7BS_F77C7E591, Traes_2AL_118C034CF, Traes_7BL_E71402A8F, Traes_2BS_879C9F6641,
Traes_6DL_2B9EB1505, Traes_6DL_C6EE19233, Traes_6DL_D47B05368, TRAES3BF034000060CFD_g, Traes_5AL_4F1B2EB5D, Traes_4AL_F94792B9A, Traes_2BL_082F3D3181, Traes_2BS_5271059D2, Traes_1AS_80C94091F, Traes_7DL_7A49E641C, TRAES3BF137900010CFD_g, Traes_5BS_4DFDF833A, Traes_6BS_67DF198CC, Traes_6AS_AEA547287, TRAES3BF001100010CFD_g, Traes_1DS_6DC9F7B79, Traes_1BL_59141668C, Traes_2AL_6DFCCE00A, Traes_1DS_964926308, TRAES3BF074600020CFD_g, Traes_3AL_E15419B88, TRAES3BF111600180CFD_g, Traes_4AL_F00707FAF, Traes_7AL_FAB3B8591, Traes_5BL_AED694385,
Traes_5BL_19128EEFA, Traes_5DL_8FA3CC2F3, Traes_5DS_CA1B6C93A, Traes_6DL_E32E79B84, Traes_5DL_DB575B1BC, Traes_5DS_2B0D2D352, TRAES3BF089600060CFD_g, Traes_5DL_090EC5EF4, TRAES3BF005300030CFD_g, Traes_2AL_606274E98, TRAES3BF060500160CFD_g, Traes_7AL_5427988BA, Traes_7DL_8C1C72C7E, Traes_2AS_486779555, Traes_7DL_6D797FC98, Traes_6BL_7588D9E19, Traes_1AL_68FA687CC, Traes_5DL_C81F2CFD8, Traes_5BL_74102FAB5, Traes_2AL_3742E5342, Traes_2DL_6BE17ED59, Traes_5BL_F805597E2, Traes_2AS_E2A0A6F1B, Traes_6AL_019B61E4A, Traes_5BL_B2EFA5F4A,
Traes_5AL_6940E9958, Traes_7DL_B4BF30CFB, Traes_7DL_C24E4735D, Traes_4BL_FBCD190E5, Traes_1DL_626FA08463, Traes_1DL_7F48CB11B, Traes_5DL_5AA37C7BB, Traes_1AL_EB4C95189, TRAES3BF273600010CFD_g, Traes_7AS_0F019FB93, Traes_4AL_F9A80D06F, Traes_7AL_C84D25819, Traes_5BS_C7EF934C9, TRAES3BF037300010CFD_g, Traes_5BS_9A5DEAB72, Traes_1AL_1A07CFC2B, Traes_5DL_EBA5A73EC, Traes_7DL_728D6C95C, Traes_1BL_0EE51E57F, Traes_1AS_32629D6EF, Traes_4AL_7AD093970, Traes_2BS_B8E7189CF1, Traes_2BL_F867CF2D2, Traes_4DL_FF875392B, TRAES3BF023000030CFD_g,
TRAES3BF092500030CFD_g, Traes_1AL_F54C508CD, Traes_4DS_3F0E500E4, TRAES3BF092100120CFD_g, Traes_5BL_6E7A255A7, TRAES3BF160400010CFD_g, TRAES3BF016900070CFD_g, Traes_4AL_66D3F8329, Traes_1AS_75839CC28, Traes_2DL_027511B9F, Traes_1BL_87D534EBA, TRAES3BF076100010CFD_g, Traes_2DL_8637B1269, Traes_1DL_163F89596, Traes_6DL_17FB6CE15, Traes_2BL_897294DD5, Traes_1BL_68395AFEA, Traes_7AS_1AE0BA521, Traes_4DL_868D2D304, Traes_4BS_48D6F717D, Traes_7DS_AEF98A8B4, TRAES3BF113300080CFD_g, TRAES3BF010600170CFD_g, Traes_2AL_E70EB4142, Traes_6BL_A8A9A2308,
Traes_4BS_E4A6170E2, Traes_4DS_17B1CD15E, Traes_4BS_09485E9071, Traes_5AL_481F73E59, Traes_5BL_154422B7A, Traes_5BL_1B837AF65, Traes_4DS_ED23CCC93, TRAES3BF056700020CFD_g, Traes_1BL_1EA2E609D, TRAES3BF070800050CFD_g, Traes_1BL_2B5FBD5D8, Traes_6AS_D000E8364, Traes_2AL_D3C8E5FC8, Traes_7BL_B668E552D, Traes_6AS_05309C728, Traes_5BS_9DF49D4F4, Traes_3AL_7F7564072, Traes_6DS_F664B2FA0, Traes_6DS_AFCDCF3F8, Traes_5DS_5B1AB0AD3, EPlTAEG00000000345, Traes_1DS_A72C83E4B, TRAES3BF077500050CFD_g, Traes_5DL_A67608151, Traes_3AS_A9F3BB2A9,
Traes_2AL_8FA203A00, Traes_2AL_C81AD8F5E, Traes_4DL_036EB9067, Traes_6BS_2D1CA1D4F, Traes_5BL_C83F945F6, Traes_5AS_4A1933639, Traes_5DL_3401613B3, TRAES3BF266400060CFD_g, Traes_4AL_DA5D4FAE4, Traes_4DL_82275C845, Traes_1BL_CE6B3DAEB, Traes_6AL_952D863AD, Traes_7AL_B4081DB55, TRAES3BF177500080CFD_g, Traes_6DL_BA85EE462, Traes_4BL_0E308269D, TRAES3BF270500130CFD_g, Traes_1AL_C01B13948, TRAES3BF106100040CFD_g, Traes_6DL_EFFE45766, Traes_1BL_B652EDEF0, TRAES3BF063200060CFD_g, TRAES3BF012200020CFD_g, Traes_5BL_75433E1CA, Traes_6AS_E011BC5BB,
Traes_3AS_A6AF043BC, Traes_2BS_892C6E3FB, Traes_5BL_8D69C6F52, Traes_6DL_645F3CB95, Traes_2BL_428BF7743, Traes_6BL_CB0A10DC9, Traes_5DL_7F92C0CB9, Traes_2BL_2C7720367, Traes_4DL_7C74E07E7, Traes_1BS_749B35972, TRAES3BF035500040CFD_g, Traes_5DL_075EEE98A, Traes_4DS_687F71DC5, Traes_4DS_D2C63F655, Traes_2DS_FD31C0778, Traes_2DS_4A48296FB, TRAES3BF108700010CFD_g, Traes_2DS_7C682DDE6, Traes_1DS_693F9D22D, Traes_1BS_FC7D624EE, TRAES3BF054900010CFD_g, TRAES3BF016200160CFD_g, Traes_5DS_8AC1A8858, Traes_6AS_24E61E96B, Traes_3B_F3F7FF5111,
Traes_4AL_BF2AC1022, Traes_6AS_497994642, Traes_2AS_EC975D5AB, Traes_5BL_D45BBFEBC, Traes_4AS_91AE284B1, Traes_1DS_B29100811, Traes_6DS_CE3DE16AC, Traes_4DL_8F996FF3C, Traes_2AS_3BC93B2F1, Traes_2AS_DFD99D0BC, Traes_2BS_5A1B1B567, Traes_2DL_3194C3E3B, TRAES3BF101800010CFD_g, Traes_6AS_4976A9260, Traes_5BS_C2ECA1414, Traes_2DS_470059BC4, Traes_6DL_31EE009851, Traes_4BL_BE1548AB4, Traes_2BL_A6BE13EEF, TRAES3BF078900060CFD_g, Traes_2AL_8A3D5BDD3, EPlTAEG00000007830, Traes_5DS_732F1291A, Traes_2AL_1792BD8A2, Traes_1DL_9B61AB2EF,
Traes_3AS_D687968CC, Traes_2BL_00AE7566B, Traes_7AS_D9C6AC2A0, Traes_7AL_F55F2FD79, Traes_7BL_A6732AAAA, Traes_1BL_A93F9F079, Traes_5DL_F17F78F73, Traes_2BS_089E221C1, TRAES3BF074300020CFD_g, Traes_7DL_F8B8223B6, Traes_5AL_394CDB9BC, EPlTAEG00000004632, Traes_4DS_8A39162D6, Traes_5DL_33BEF3CA3, Traes_1BL_8FABA743F, Traes_3B_E4896C4E9, TRAES3BF021800220CFD_g, Traes_3B_AACA397F7, Traes_4DL_4288A38AF, Traes_2BS_EDD7B86A3, Traes_1AL_BC3F05396, Traes_5AS_A4771E6C3, TRAES3BF090400140CFD_g, TRAES3BF102200060CFD_g, Traes_6DL_066C8EB9F,
Traes_7DL_9589FBBE5, Traes_4DS_BA92132AD, TRAES3BF012600140CFD_g, Traes_2DS_B0068A919, Traes_6AL_E6FB667C1, Traes_2AS_E68606426, TRAES3BF179600010CFD_g, EPlTAEG00000008527, Traes_1BL_ACCA8C6F8, Traes_7AL_71F10575E, Traes_4BS_07991BDEB, Traes_4BL_320232276, TRAES3BF265800060CFD_g, Traes_5BS_63C5EB32F, Traes_6AL_62A161E0F, TRAES3BF049800080CFD_g, Traes_5AL_865411218, EPlTAEG00000009229, EPlTAEG00000001903, TRAES3BF101100040CFD_g, Traes_5DL_16E86485F, TRAES3BF075800130CFD_g, TRAES3BF042800050CFD_g, Traes_5AS_C042582C2, Traes_4DS_70CD809D5,
Traes_5DS_2D675A073, Traes_1AL_A23894122, Traes_7DS_1CD8342FF, Traes_6DS_F78138578, EPlTAEG00000008607, Traes_5DL_B50ED8913, Traes_6DS_92693EC0A, Traes_6AS_10CA60FFE, Traes_5BL_3ADD48108, Traes_6BL_4E302BCAC, Traes_5BL_0711776F5, Traes_3B_26920CDA2, Traes_5BS_E431D5D9D, TRAES3BF266400050CFD_g, Traes_2AL_AD4501E33, TRAES3BF061400040CFD_g, Traes_6DS_C89CDEA0E, Traes_5BS_6CEFA0201, Traes_5DS_48052B9FC, Traes_2BS_C694B868F, Traes_5DL_45FA43959, Traes_2BS_CAC4AE324, Traes_5BL_1DE088A30, Traes_2BS_90E836D58, Traes_1BL_F1066854B,
TRAES3BF032200070CFD_g, Traes_7AS_F93491C0E, EPlTAEG00000004909, Traes_4AS_C7CBD4A47, Traes_1AL_9C65B349F, Traes_2BS_E05D74F60, TRAES3BF270500050CFD_g, Traes_6AS_F328F7C26, TRAES3BF098600040CFD_g, Traes_2BL_23678833C, Traes_1DL_AEAD05C5F, Traes_6AS_328702561, TRAES3BF039400010CFD_g, Traes_5DS_19425E3EE, Traes_1DL_715725157, Traes_2BS_7CBF55D5C, TRAES3BF104500020CFD_g, Traes_3AS_5D3F28C58, Traes_2DS_942F31845, Traes_7DS_8448C5E66, Traes_4BL_548128927, Traes_4DS_DBC85DE54, Traes_6BS_D84ECBD67, TRAES3BF021600130CFD_g, TRAES3BF180900010CFD_g,
Traes_3B_6F540DE65, Traes_5BL_CFCBFDA99, Traes_4AL_DED61AE35, Traes_2DS_1966D084E, Traes_4BS_E69434D60, Traes_2BL_AC15FCA03, EPlTAEG00000009432, Traes_1BL_53C31B54B, Traes_5AS_B12070CBD, Traes_4AS_8F7EA0138, Traes_2AL_3B3D7FA66, Traes_7AS_A70A185F1, Traes_2BS_15246AEC8, Traes_4BL_34AD21A20, Traes_4AL_13B109445, Traes_7AL_A00A370A4, TRAES3BF142600030CFD_g, Traes_7DS_4DA318C5A, Traes_7AS_C2D2014A8, Traes_1DS_470DA9B46, Traes_5DL_029F13A75, TRAES3BF003500010CFD_g, TRAES3BF064800210CFD_g, Traes_3B_3C2EB89841, Traes_5BL_9BA86B4B6,
EPlTAEG00000008319, EPlTAEG00000007114, Traes_1BS_61D2AC9ED1, Traes_6AS_5F9380E0C, Traes_2BS_53A96EF41, Traes_7DL_2357EDD69, TRAES3BF064900050CFD_g, Traes_4DS_D522A4EC1, Traes_5BL_7F0FD1538, Traes_5BL_3E00679E6, Traes_2DL_CE97C1E31, Traes_6DL_8F09F62F7, Traes_2BL_1D68D06FF, TRAES3BF132100010CFD_g, Traes_7DS_E98DB84F1, Traes_6AL_DAE7F7228, Traes_5BL_5CB08E0E5, Traes_5DL_36EB5A3E5, Traes_6DS_4E0833FB1, Traes_6AS_B3BE9F388, Traes_1AS_396B5BC2F, Traes_2BL_465007C3F, Traes_1AS_3F7BE7244, Traes_7DL_6EFFDA6D1, Traes_4AL_7F459AF83,
Traes_1AL_0E8C80401, TRAES3BF040700020CFD_g, Traes_6AL_3964EC50D, Traes_4DS_2A5B4C4C4, Traes_7BL_A36D76558, TRAES3BF090100050CFD_g, TRAES3BF093500020CFD_g, Traes_4AL_F321E08EA, Traes_4BL_8A499EBA9, Traes_6DL_DE5D1D2FD, Traes_1BL_E77A765DA, Traes_3AS_993B34F61, TRAES3BF108200030CFD_g, Traes_6BL_2B9222522, TRAES3BF111700090CFD_g, Traes_7DS_B5FBEEE92, Traes_2DL_E37ECDD6E, Traes_6AL_2FBAAA3F1, Traes_6DL_6B6883C04, Traes_6AS_80C96A4E5, Traes_5BL_3E9B8D599, Traes_1DS_1BE7230F5, Traes_6AL_CA5A7185C, Traes_6DL_50C15DF89, Traes_4DS_C59DB07F0,
Traes_2DL_69CA30267, Traes_4DS_0A2851AA7, Traes_4BL_3EFFEDE44, Traes_5DL_070AF3F74, Traes_7AS_8D4BB7C85, Traes_4BL_E3D645379, TRAES3BF102200030CFD_g, Traes_7AS_9993B16CE, Traes_4DL_3FBD1B99B, TRAES3BF113100030CFD_g, Traes_6DL_CE6D0377D, Traes_2AL_196415704, Traes_4AL_CB8D23679, TRAES3BF036800030CFD_g, Traes_2BL_09A0F0D2D, Traes_2AL_BE7E04753, Traes_2BS_8FA75AFCF, Traes_1DS_4059A1EB5, Traes_6DS_260771856, EPlTAEG00000007278, Traes_5DL_4211ABEC3, Traes_4AL_0BD973567, Traes_2AS_447395A66, TRAES3BF016700040CFD_g, Traes_5AL_27CC31758,
TRAES3BF087800020CFD_g, Traes_1BS_328CAAF04, TRAES3BF138600040CFD_g, Traes_2AS_32442A60C, Traes_4DL_041C07862, Traes_3B_AFA81CB35, Traes_4AS_F10530F6D, Traes_2BL_B472DE767, Traes_7DS_943233EC4, Traes_7AS_8F3E1D4EE, Traes_1AL_FAA0547B8, Traes_4AS_2C38A16A4, Traes_7AL_A9F7F3170, TRAES3BF002600020CFD_g, Traes_5DL_27BC2D8FE, Traes_7BL_F01457B0F, Traes_5BL_D575CD54E, Traes_4BS_52C600E49, Traes_5BL_F9F1A4C4F, Traes_5BL_92E9B7394, Traes_1AL_7C1F1853B, Traes_4AS_7600732D9, Traes_4BS_00FD10033, Traes_5DL_261B9FB3C, Traes_3DL_5381F84EF,
Traes_1BL_AF0E1821A, Traes_4DS_296F2377C, Traes_7DS_A9DCF5F38, Traes_5BL_E9EAD042A, TRAES3BF054400020CFD_g, TRAES3BF080700040CFD_g, Traes_1DS_A0CB8AE12, Traes_4BL_5370E1E38, TRAES3BF074100030CFD_g, Traes_1AS_643F8DBEF, Traes_1DS_2BB06F54C, Traes_7AL_4842B84BF, Traes_1AS_B437C35BD, TRAES3BF091500100CFD_g, Traes_1BL_18F13772C, Traes_6DS_9BBDCC9F7, Traes_6BL_B706DF460, Traes_1BL_73811B853, TRAES3BF015500050CFD_g, TRAES3BF010600100CFD_g, Traes_2DL_89802ADF6, EPlTAEG00000004114, Traes_4BL_7D9CFE63D, Traes_3AL_294877B24, TRAES3BF110100110CFD_g,
Traes_5AS_355E2849C, Traes_5DL_E743F60DF, Traes_4DS_3410339F1, Traes_2AS_2DF546886, Traes_7BL_D9CC3C197, Traes_4AL_DE5B25940, Traes_4DL_F361727D9, TRAES3BF045600050CFD_g, EPlTAEG00000002826, Traes_2BS_C41E04839, TRAES3BF037600010CFD_g, Traes_4BS_B3C5E355D, Traes_4DL_C241BE8FE, Traes_4DS_2E360F981, TRAES3BF011100020CFD_g, Traes_6AL_CFD285194, Traes_2DS_0197D8144, Traes_4BL_A73168A98, TRAES3BF169800010CFD_g, Traes_4AS_DD03900CB, Traes_2AL_3F9271302, Traes_2DL_434374F62, TRAES3BF107700010CFD_TG, Traes_4DL_0805B8226, Traes_6AS_FD8F6B539,
Traes_2BS_D3D9744F4, Traes_1AL_1A2794682, Traes_5BL_3F5653472, Traes_2DL_5731F5444, TRAES3BF008100020CFD_g, Traes_5DL_1861C7DC5, Traes_4DS_347772019, Traes_5DL_227F37A1B, TRAES3BF010400500CFD_g, Traes_6DS_11D3FDCC9, TRAES3BF064800010CFD_g, Traes_3B_D0FE7D42B, TRAES3BF016900090CFD_g, Traes_1BL_D3AC4481B, Traes_5BL_431858988, Traes_4DL_D36B02273, Traes_5BS_A651F57B9, Traes_4AL_2ED962D2C, Traes_3AS_A3BAAF832, Traes_4AL_F26BE3ED7, Traes_3DS_A0676BAEA, Traes_4AS_4910E9FC0, Traes_4AL_FA94601FA, Traes_6AS_E57CB0DB9, Traes_1BL_6F0F704B0,
Traes_2BL_BCE8632F1, TRAES3BF077600080CFD_g, Traes_2AL_688285871, TRAES3BF173900010CFD_g, TRAES3BF027200020CFD_g, Traes_4BS_FE945D2FC, Traes_4AL_B39B880C31, Traes_7DS_1868C6222, Traes_6BS_15B6ECB56, Traes_6DS_0F1335DA2, Traes_2DS_241343452, Traes_1AL_9C7BECFAC, Traes_2AL_993ED6D631, Traes_6BS_FC2CB372F, Traes_2DS_742E15E4A, TRAES3BF060500190CFD_g, Traes_6DL_508A929E4, Traes_7DL_930094B08, Traes_1AS_1651021E5, Traes_6DL_E84B04F49, Traes_2BS_84238AD38, Traes_7BS_7603974E2, Traes_4DL_7564D43A9, Traes_5BL_56B9E776F, Traes_6DL_63F419296,
Traes_4BL_D92C1DF15, Traes_1AL_34404D5D8, TRAES3BF059600010CFD_g, Traes_2AS_280CEC75B, Traes_5DS_AC5D29D23, Traes_1DS_4C5192C92, Traes_1DL_587E6E107, Traes_6DL_552D41920, Traes_6DL_D71D8EDE8, Traes_1BL_AE1444DB0, Traes_6BL_CCCC75EB31, Traes_1AS_83A34BFC8, Traes_1AS_675F5F1DC, Traes_2BL_16BE5361C, Traes_5BL_A3C5D7C90, TRAES3BF047000030CFD_g, TRAES3BF104200100CFD_g, TRAES3BF060000060CFD_g, Traes_2BS_DB7A3CB5B, Traes_4DS_0EAC519C1, Traes_2DL_B83400298, Traes_4AL_3C7432A1E, Traes_3AL_DC4AE8C53, Traes_5DL_3A3D922B9, Traes_4BS_AE037BE90,
Traes_5AL_18D836FF0, Traes_6DL_0FE23AAD8, Traes_1AS_66D2A763B, TRAES3BF092700020CFD_g, Traes_1AS_A6E9F910F, TRAES3BF006600020CFD_g, Traes_5AL_AA08CC186, Traes_4BL_53D8405B8, Traes_5BS_F5CC380DC1, Traes_4AL_1746858CF, Traes_4AL_74A0F59A6, Traes_6AS_130289E27, Traes_3AS_8F6DD6059, Traes_5AS_092DF7A4F, EPlTAEG00000008340, TRAES3BF031100050CFD_g, Traes_4BS_6D9FC4E57, Traes_6AL_5B119273B1, Traes_1DS_5D3ACE9A3, Traes_4AL_B252CB2F2, Traes_5BL_C10835A41, Traes_5BL_12BD22902, Traes_2BL_809338986, Traes_2AL_D6F52AD28, Traes_1AS_C2D2D558E,
Traes_4BS_9237A2664, Traes_4BL_65B83C77D, Traes_6DS_146800223, Traes_2AL_0293964FF1, Traes_1DS_F0D75DD34, Traes_1BL_13BC76A5A, Traes_5BL_171EB1A01, EPlTAEG00000006338, Traes_2AL_71284ABA3, TRAES3BF042200020CFD_g, TRAES3BF280200040CFD_g, Traes_5BL_295EE93F9, Traes_2AL_637053DA0, TRAES3BF019300110CFD_g, Traes_6AL_FFB09C712, TRAES3BF160600010CFD_g, Traes_1DS_C0BF6EC40, Traes_6DS_69B3DEB0F, Traes_4DL_2F658B2A9, Traes_1BL_15A886085, Traes_1BL_30664DC1B, Traes_7AS_74AE4AC80, Traes_5BL_6164B21A3, Traes_4DL_A84FCBEF8, Traes_2AS_253310643,
Traes_6DL_C7950F6D1, TRAES3BF090900060CFD_g, Traes_1AL_DEB3A0A18, Traes_7BL_58EB30BF9, Traes_2AL_EB6A5CBCF, Traes_5BS_26A43A8A0, TRAES3BF073300140CFD_g, Traes_1AL_5A569D967, Traes_2BL_CEDF4CB841, Traes_5DL_C56331005, Traes_7DL_51422B86D, Traes_5BL_4BE9A81DA, Traes_7DL_B162F857F, TRAES3BF093700080CFD_g, TRAES3BF037500070CFD_g, TRAES3BF087800010CFD_g, TRAES3BF016800110CFD_g, Traes_7DS_1401F945A, Traes_7DL_285701187, Traes_2BL_E8D5E0972, Traes_2DL_2613357A6, Traes_4BL_D8B1DC999, Traes_2DS_D20C21276, Traes_4AL_77443F71A, Traes_4DS_AD3240413,
Traes_4AL_145D49478, Traes_1AL_2FC3ECCEA, Traes_2AS_6DF275227, Traes_3DL_D1AEB8E04, Traes_2BS_C85D617A4, Traes_6BL_3DFFABABA, Traes_4BL_D9E97AA3B, Traes_4BL_54D7F5BEB, TRAES3BF024700010CFD_NCG, Traes_4AS_1C63E8B90, Traes_4DS_6BE8F994B, Traes_6AS_76BD81573, Traes_2AS_C894898C0, Traes_5DL_BBE1FF420, Traes_2DS_A5B0DB915, Traes_1BS_DB9A576D4, EPlTAEG00000005511, Traes_7DL_7C26F0DB1, Traes_1BS_C6F54DA18, Traes_2BS_5A45D68C2, Traes_1BS_101332870, Traes_1DL_19AA0FEE0, Traes_5BL_6A874CD8A, Traes_4BL_9ADF4589F, TRAES3BF111700070CFD_g,
Traes_4BS_C13087C5D, Traes_5DL_6EB132F55, Traes_1BS_EC1EFB024, Traes_5DL_E54218B7B, Traes_1AL_AA9CA2E2A, Traes_4AL_9D148145B, TRAES3BF045400040CFD_g, Traes_3B_0A0C82DA7, TRAES3BF098700010CFD_ncg, Traes_6DS_AB999987D, Traes_5BL_DABAFCFC9, EPlTAEG00000003544, Traes_4DS_8C51F91E4, Traes_5BL_0B274B1F5, Traes_4DS_26A2F2B07, Traes_4DS_6B79E8CA2, TRAES3BF021000030CFD_g, Traes_1BL_5C767DAD9, Traes_5BL_B098BF807, TRAES3BF074300030CFD_g, Traes_2BL_7B501C41D1, Traes_1AL_5A7DE5396, Traes_2DS_B44C1979E, Traes_2BL_21DCC181E, Traes_1DL_AEBCCB52B
